# Cyanoamino acid metabolism - Truepera radiovictrix
KEGG pathway tra00460
Organism: Truepera radiovictrix (Prokaryotes > Bacteria > Deinococcota > Truepera)
The steps and any description are KEGG's general ones. This genome's genes are matched to them by orthology.
Class: Metabolism > Metabolism of other amino acids

Reactions
- L-Asparagine => L-Aspartate. L-Asparagine + H2O <=> L-Aspartate + Ammonia (R00485, EC 3.5.1.1). Catalysed by L-asparaginase: Trad_1759; L-asparaginase / beta-aspartyl-peptidase: Trad_0502.
- 3-Cyano-L-alanine => gamma-Glutamyl-beta-cyanoalanine. 3-Cyano-L-alanine + L-Glutamate <=> gamma-Glutamyl-beta-cyanoalanine + H2O (R03970, EC 2.3.2.2). Catalysed by gamma-glutamyltranspeptidase / glutathione hydrolase: Trad_2420.
- 3-Aminopropiononitrile => gamma-Glutamyl-beta-aminopropiononitrile. 3-Aminopropiononitrile + L-Glutamate <=> gamma-Glutamyl-beta-aminopropiononitrile + H2O (R03971, EC 2.3.2.2). Catalysed by gamma-glutamyltranspeptidase / glutathione hydrolase: Trad_2420.
- Dhurrin => (S)-4-Hydroxymandelonitrile. Dhurrin + H2O <=> (S)-4-Hydroxymandelonitrile + beta-D-Glucose (R10035, EC 3.2.1.21). Catalysed by beta-glucosidase: Trad_2092.
- Glycine <=> L-Serine. 5,10-Methylenetetrahydrofolate + Glycine + H2O <=> Tetrahydrofolate + L-Serine (R00945, EC 2.1.2.1). Catalysed by glycine hydroxymethyltransferase: Trad_0130.
- Prunasin => Mandelonitrile. Prunasin + H2O <=> Mandelonitrile + D-Glucose (R02558, EC 3.2.1.21). Catalysed by beta-glucosidase: Trad_2092.
- Amygdalin => Prunasin. Prunasin + D-Glucose <=> Amygdalin + H2O (R02985, EC 3.2.1.21). Catalysed by beta-glucosidase: Trad_2092.
- Lotaustralin => (2R)-2-Hydroxy-2-methylbutanenitrile. Lotaustralin + H2O <=> (2R)-2-Hydroxy-2-methylbutanenitrile + beta-D-Glucose (R10039, EC 3.2.1.21). Catalysed by beta-glucosidase: Trad_2092.
- Linamarin => Acetone cyanohydrin. Linamarin + H2O <=> Acetone cyanohydrin + beta-D-Glucose (R10040, EC 3.2.1.21). Catalysed by beta-glucosidase: Trad_2092.

Compounds on the reference map, across all species
Ammonia; Glycine; L-Aspartate; L-Serine; L-Phenylalanine; L-Tyrosine; L-Cysteine; L-Asparagine; L-Valine; Glutamate; L-Isoleucine; Formamide; Mandelonitrile; Prunasin; Hydrogen cyanide; Alanine; Linamarin; 3-Cyano-L-alanine; Acetone cyanohydrin; N-Hydroxy-L-tyrosine; (E)-2-Methylpropanal oxime; (S)-4-Hydroxymandelonitrile; (E)-4-Hydroxyphenylacetaldoxime; Dhurrin; 3-Aminopropiononitrile; gamma-Glutamyl-beta-cyanoalanine; alpha-Aminopropiononitrile; gamma-Amino-gamma-cyanobutanoate; gamma-Glutamyl-beta-aminopropiononitrile; Amygdalin; Lotaustralin; N,N-Dihydroxy-L-tyrosine; Phenylacetonitrile; (Z)-Phenylacetaldehyde oxime; (2R)-2-Hydroxy-2-methylbutanenitrile; (E)-2-Methylbutanal oxime; N-Hydroxy-L-phenylalanine; (E)-Phenylacetaldoxime; N,N-Dihydroxy-L-phenylalanine; N-Hydroxy-L-isoleucine; N,N-Dihydroxy-L-isoleucine; (Z)-2-Methylbutanal oxime; N-Hydroxy-L-valine; N,N-Dihydroxy-L-valine; (Z)-2-Methylpropanal oxime

Related pathways
- Alanine, aspartate and glutamate metabolism; Glycine, serine and threonine metabolism; Cysteine and methionine metabolism; Valine, leucine and isoleucine biosynthesis; Tyrosine metabolism; Phenylalanine metabolism; beta-Alanine metabolism; Selenocompound metabolism; D-Amino acid metabolism; Glutathione metabolism; Nitrogen metabolism
